MapMan bin: Secondary metabolism > terpenoids > methylerythritol phosphate (MEP) pathway > 2-C-methyl-D-erythritol 2,4-cyclodiphosphate synthase
Species: Helianthus annuus
Database: MapMan bin assignment (PLAZA 5.0)
Identifier: 9.1.2.6
Parent bin: Secondary metabolism > terpenoids > methylerythritol phosphate (MEP) pathway

Genes assigned to this bin (1):
- HanXRQChr03g0085971
